Protein lipoylation via endogenous pathway in Eufriesea mexicana

Class: Protein modification. Proteins placed by automatic annotation (unreviewed entries).

Sub-pathway: protein N(6)-(lipoyl)lysine from octanoyl-[acyl-carrier-protein]
Step 2 of 2: lipoyl synthase (EC 2.8.1.8). Genes: WN48_06212 (A0A310SDJ5)
  [[Fe-S] cluster scaffold protein carrying a second [4Fe-4S](2+) cluster] + N(6)-octanoyl-L-lysyl-[protein] + 2 oxidized [2Fe-2S]-[ferredoxin] + 2 S-adenosyl-L-methionine + 4 H(+) = [[Fe-S] cluster scaffold protein] + N(6)-[(R)-dihydrolipoyl]-L-lysyl-[protein] + 4 Fe(3+) + 2 hydrogen sulfide + 2 5'-deoxyadenosine + 2 L-methionine + 2 reduced [2Fe-2S]-[ferredoxin] [RHEA:16585]
